Organism: Triticum aestivum
Source: MapMan bin assignment (PLAZA 5.0)

NOC complexes (14):
- LOC123046841 (nucleolar complex protein 2 homolog)
- LOC123102029 (nucleolar complex protein 2 homolog)
- LOC123102642 (nucleolar complex protein 3 homolog)
- LOC123110144 (nucleolar complex protein 2 homolog)
- LOC123110830 (nucleolar complex protein 3 homolog)
- LOC123119164 (nucleolar complex protein 2 homolog)
- LOC123119830 (nucleolar complex protein 3 homolog)
- LOC123122306 (nucleolar complex protein 2 homolog)
- LOC123127603 (CCAAT/enhancer-binding protein zeta)
- LOC123137338 (CCAAT/enhancer-binding protein zeta)
- LOC123144705 (CCAAT/enhancer-binding protein zeta)
- LOC123181158 (nucleolar complex protein 2 homolog)
- TraesCS2A03G1075600
- TraesCS2B03G1205100

Factor (4):
- LOC123052708 (ERBB-3 BINDING PROTEIN 1)
- LOC123129037 (ERBB-3 BINDING PROTEIN 1)
- LOC123181724 (ERBB-3 BINDING PROTEIN 1)
- TraesCS4A03G0917800

Factor (3):
- LOC123087151 (zinc finger protein 593)
- LOC123090810 (zinc finger protein 593)
- LOC123095818 (zinc finger protein 593)

ATP-dependent factor (3):
LOC123044699, LOC123119599, LOC123180955

Factor (7):
- TraesCS3D03G1111700
- LOC123050134 (60S ribosomal export protein NMD3)
- LOC123125780 (60S ribosomal export protein NMD3)
- LOC123059443 (60S ribosomal export protein NMD3-like)
- LOC123066767 (60S ribosomal export protein NMD3-like)
- LOC123181456 (60S ribosomal export protein NMD3)
- LOC123066765 (60S ribosomal export protein NMD3-like)

Factor (3):
LOC123103215 LOC123111418 LOC123120506

MapMan bin: Protein biosynthesis > ribosome biogenesis > large ribosomal subunit (LSU) > LSU processome > pre-60S ribosomal subunit nuclear export
Identifier: 17.1.2.2.2
Parent bin: Protein biosynthesis > ribosome biogenesis > large ribosomal subunit (LSU) > LSU processome
Child terms with annotated genes: Protein biosynthesis > ribosome biogenesis > large ribosomal subunit (LSU) > LSU processome > pre-60S ribosomal subunit nuclear export > NOC export complexes (14); Protein biosynthesis > ribosome biogenesis > large ribosomal subunit (LSU) > LSU processome > pre-60S ribosomal subunit nuclear export > export factor (ARX1) (4); Protein biosynthesis > ribosome biogenesis > large ribosomal subunit (LSU) > LSU processome > pre-60S ribosomal subunit nuclear export > export factor (Bud20) (3); Protein biosynthesis > ribosome biogenesis > large ribosomal subunit (LSU) > LSU processome > pre-60S ribosomal subunit nuclear export > ATP-dependent export factor (MDN1) (3); Protein biosynthesis > ribosome biogenesis > large ribosomal subunit (LSU) > LSU processome > pre-60S ribosomal subunit nuclear export > export factor (NMD3) (7); Protein biosynthesis > ribosome biogenesis > large ribosomal subunit (LSU) > LSU processome > pre-60S ribosomal subunit nuclear export > export factor (MRT4) (3)
